Pbr018624.1 targets
Pyrus bretschneideri, PlantRegMap

Method: promoter scan with the factor's binding motif, no further support

Genes with the motif in their promoter (395):
Pbr035773.1, Pbr013484.1, Pbr039595.3, Pbr041714.1, Pbr040224.1, Pbr027700.1, Pbr037744.1, Pbr007195.1, Pbr015068.1, Pbr012343.1, Pbr034068.1, Pbr027393.1, Pbr010305.1, Pbr024458.1, Pbr033123.2, Pbr033925.1, Pbr042920.1, Pbr031890.4, Pbr015749.1, Pbr037651.1, Pbr020925.1, Pbr018358.1, Pbr005306.1, Pbr021051.1, Pbr015499.1,
Pbr032939.1, Pbr009268.1, Pbr026101.1, Pbr039852.1, Pbr013949.1, Pbr011347.1, Pbr000303.1, Pbr041963.1, Pbr022742.1, Pbr030210.1, Pbr003248.1, Pbr002282.1, Pbr030206.1, Pbr002676.1, Pbr021033.1, Pbr012970.1, Pbr008256.1, Pbr027977.1, Pbr015902.1, Pbr019758.1, Pbr008802.1, Pbr028584.1, Pbr038063.2, Pbr041918.1, Pbr036363.1,
Pbr028718.1, Pbr008685.1, Pbr040012.1, Pbr000329.1, Pbr010061.1, Pbr028493.1, Pbr016427.1, Pbr042231.1, Pbr009212.1, Pbr021915.1, Pbr005539.1, Pbr012421.1, Pbr006056.1, Pbr002677.1, Pbr017373.1, Pbr042130.1, Pbr007063.1, Pbr020034.1, Pbr001040.1, Pbr025295.1, Pbr011804.1, Pbr002667.1, Pbr022077.1, Pbr026982.1, Pbr042022.1,
Pbr021922.1, Pbr012247.1, Pbr010609.1, Pbr039319.2, Pbr042915.1, Pbr028483.1, Pbr008672.1, Pbr004891.1, Pbr038346.1, Pbr014545.1, Pbr014411.1, Pbr037869.1, Pbr008280.1, Pbr004227.1, Pbr042735.1, Pbr024390.1, Pbr014591.1, Pbr036272.1, Pbr034826.1, Pbr018679.1, Pbr032133.1, Pbr033147.1, Pbr042679.1, Pbr000794.1, Pbr019542.1,
Pbr041728.1, Pbr017586.1, Pbr024580.2, Pbr035592.1, Pbr001032.1, Pbr024784.1, Pbr019573.3, Pbr037018.1, Pbr004893.1, Pbr015098.1, Pbr036861.1, Pbr023452.1, Pbr011563.1, Pbr024523.1, Pbr036113.1, Pbr008713.1, Pbr039098.1, Pbr016087.1, Pbr029178.1, Pbr006738.1, Pbr010313.1, Pbr038418.1, Pbr012223.1, Pbr020215.1, Pbr042490.1,
Pbr003337.1, Pbr017901.1, Pbr009190.1, Pbr010628.1, Pbr027948.1, Pbr028575.2, Pbr022202.1, Pbr027391.1, Pbr041437.1, Pbr029402.1, Pbr037172.1, Pbr036947.1, Pbr022473.1, Pbr016624.1, Pbr040337.1, Pbr006941.1, Pbr037476.1, Pbr028795.1, Pbr001183.1, Pbr041663.1, Pbr011697.1, Pbr009671.1, Pbr032963.1, Pbr011000.1, Pbr038353.1,
Pbr041857.1, Pbr031885.1, Pbr035325.1, Pbr008484.1, Pbr037313.1, Pbr013679.1, Pbr028735.1, Pbr028306.2, Pbr006899.1, Pbr038363.1, Pbr026453.1, Pbr036344.1, Pbr029661.1, Pbr001234.1, Pbr041606.1, Pbr030393.1, Pbr015921.1, Pbr011876.1, Pbr024063.1, Pbr000795.1, Pbr035012.1, Pbr026527.1, Pbr010617.1, Pbr012139.1, Pbr012460.1,
Pbr028283.1, Pbr035153.1, Pbr007777.1, Pbr013255.1, Pbr014696.1, Pbr030595.1, Pbr013756.1, Pbr002047.1, Pbr037145.1, Pbr028967.1, Pbr023080.1, Pbr005484.1, Pbr005109.1, Pbr026256.1, Pbr005319.1, Pbr027738.1, Pbr042682.1, Pbr013366.1, Pbr021707.1, Pbr008522.1, Pbr037480.1, Pbr022685.1, Pbr033046.1, Pbr037772.1, Pbr023055.1,
Pbr001213.1, Pbr037898.1, Pbr029372.1, Pbr016908.1, Pbr014378.1, Pbr013442.1, Pbr035190.1, Pbr020007.1, Pbr012951.1, Pbr030152.2, Pbr019825.1, Pbr009945.1, Pbr016620.1, Pbr017389.1, Pbr012534.1, Pbr012603.1, Pbr028565.1, Pbr009370.1, Pbr029246.1, Pbr000490.1, Pbr015819.1, Pbr000919.1, Pbr042902.1, Pbr018816.1, Pbr039672.1,
Pbr034425.1, Pbr015576.1, Pbr032432.1, Pbr012265.1, Pbr041946.1, Pbr038455.1, Pbr031750.1, Pbr017393.1, Pbr003324.1, Pbr011589.1, Pbr018032.1, Pbr023326.2, Pbr035922.1, Pbr024563.1, Pbr036357.1, Pbr020304.1, Pbr009481.1, Pbr042325.1, Pbr034005.1, Pbr016999.1, Pbr041191.1, Pbr030501.1, Pbr006975.2, Pbr040011.1, Pbr036052.1,
Pbr015112.1, Pbr025179.1, Pbr012832.1, Pbr023806.2, Pbr006283.1, Pbr038374.1, Pbr027218.1, Pbr014507.1, Pbr025141.1, Pbr014615.1, Pbr017824.1, Pbr003197.1, Pbr028238.1, Pbr006226.1, Pbr041656.1, Pbr011667.1, Pbr030962.1, Pbr036084.1, Pbr024482.1, Pbr012526.1, Pbr012507.1, Pbr040457.1, Pbr014483.1, Pbr012777.1, Pbr011468.1,
Pbr034789.1, Pbr010686.1, Pbr008293.1, Pbr029832.1, Pbr016113.1, Pbr024321.1, Pbr009657.1, Pbr014500.1, Pbr024506.1, Pbr042476.2, Pbr029946.1, Pbr034752.1, Pbr000625.1, Pbr018190.1, Pbr014877.1, Pbr020144.1, Pbr017573.1, Pbr039787.1, Pbr008185.1, Pbr034733.1, Pbr027401.1, Pbr037762.1, Pbr038356.1, Pbr018938.1, Pbr026719.1,
Pbr020773.1, Pbr030424.1, Pbr011838.1, Pbr011881.1, Pbr037977.1, Pbr017169.1, Pbr041476.1, Pbr009479.1, Pbr028974.2, Pbr033294.1, Pbr004138.1, Pbr035477.1, Pbr012735.1, Pbr020229.1, Pbr007170.1, Pbr034327.1, Pbr018495.1, Pbr021646.1, Pbr036584.1, Pbr040601.1, Pbr027111.1, Pbr000591.1, Pbr035093.1, Pbr027850.1, Pbr031856.1,
Pbr013888.2, Pbr025685.1, Pbr003690.1, Pbr041739.1, Pbr040772.1, Pbr012023.1, Pbr005574.1, Pbr038059.1, Pbr009267.1, Pbr022708.1, Pbr015556.1, Pbr030776.1, Pbr015803.1, Pbr034314.1, Pbr023004.1, Pbr019111.1, Pbr004971.1, Pbr000598.1, Pbr014266.1, Pbr026898.1, Pbr042126.1, Pbr014250.1, Pbr008710.1, Pbr009672.1, Pbr020655.1,
Pbr017682.1, Pbr033901.1, Pbr004984.1, Pbr019305.1, Pbr003046.1, Pbr036194.1, Pbr014222.1, Pbr036370.1, Pbr023368.1, Pbr036902.1, Pbr037124.1, Pbr021889.1, Pbr031476.1, Pbr028528.1, Pbr024318.1, Pbr030646.2, Pbr016743.1, Pbr002885.1, Pbr004445.1, Pbr008627.1, Pbr019082.1, Pbr007627.1, Pbr033143.1, Pbr034049.1, Pbr024971.1,
Pbr015569.1, Pbr002375.1, Pbr030128.1, Pbr036931.1, Pbr041419.1, Pbr038981.1, Pbr035013.1, Pbr034006.1, Pbr005932.1, Pbr007318.1, Pbr007131.1, Pbr028994.1, Pbr023138.1, Pbr033335.1, Pbr011561.1, Pbr041397.1, Pbr005046.1, Pbr004130.1, Pbr025348.1, Pbr036386.1
